Alpha-ribazole biosynthesis in Ancylobacter aquaticus

Class: Nucleoside biosynthesis. Proteins placed by automatic annotation (unreviewed entries).

Sub-pathway: alpha-ribazole from 5,6-dimethylbenzimidazole
Step 1 of 2: nicotinate-nucleotide--dimethylbenzimidazole phosphoribosyltransferase (EC 2.4.2.21). Genes: cobT (EV667_1564, A0A4R1IBJ2)
  5,6-dimethylbenzimidazole + nicotinate beta-D-ribonucleotide = alpha-ribazole 5'-phosphate + nicotinate + H(+) [RHEA:11196]
